Metabolic network rhea_MYCTU of Mycobacterium tuberculosis (strain ATCC 25618 / H37Rv): one group of reactions.

- 3-[(3aS,4S,7aS)-7a-methyl-1,5-dioxo-octahydro-1H-inden-4-yl]propanoate--CoA ligase: diphosphate + AMP + 3-[(3aS,4S,7aS)-7a-methyl-1,5-dioxo-octahydro-1H-inden-4-yl]propanoyl-CoA <=> CoA + ATP + 3-[(3aS,4S,7aS)-7a-methyl-1,5-dioxo-octahydro-1H-inden-4-yl]propanoate [generic compartment 1]. Genes: fadD3
- diphosphate + 2-hydroxybenzoyl-5'-AMP <=> ATP + H(+) + salicylate [generic compartment 1]. Genes: mbtA
- long-chain-fatty-acid--CoA ligase: diphosphate + AMP + 16-hydroxyhexadecanoyl-CoA <=> CoA + ATP + 16-hydroxyhexadecanoate [generic compartment 1]. Genes: fadD19 or fadD6
- 4-hydroxybenzoate adenylyltransferase FadD22: diphosphate + 4-hydroxybenzoyl-5'-AMP <=> ATP + 4-hydroxybenzoate + H(+) [generic compartment 1]. Genes: fadD22
- long-chain fatty acid adenylase/transferase FadD23: hexadecanoate + ATP + H(+) <=> diphosphate + hexadecanoyl-AMP [generic compartment 1]. Genes: fadD9 or fadD23 or fadD26 or fadD28 or fadD32 or fadD10
- long-chain-fatty-acid--CoA ligase: octadecanoyl-CoA + diphosphate + AMP <=> CoA + ATP + octadecanoate [generic compartment 1]. Genes: fadD19 or fadD6
- o-succinylbenzoate--CoA ligase: diphosphate + AMP + 2-succinylbenzoyl-CoA <=> 2-succinylbenzoate + CoA + ATP [generic compartment 1]. Genes: menE
- long-chain-fatty-acid--CoA ligase: (9Z)-octadecenoyl-CoA + diphosphate + AMP <=> CoA + (9Z)-octadecenoate + ATP [generic compartment 1]. Genes: fadD6
- long-chain fatty acid adenylyltransferase FadD28: holo-[mycocerosate synthase] + ATP + a long-chain fatty acid <=> a long-chain fatty acyl-[mycocerosate synthase] + diphosphate + AMP [generic compartment 1]. Genes: fadD28
- long-chain-fatty-acid--CoA ligase: diphosphate + AMP + a long-chain fatty acyl-CoA <=> CoA + ATP + a long-chain fatty acid [generic compartment 1]. Genes: fadD13 or fadD15 or fadD17 or fadD19 or fadD6 or fadD8
- long-chain-fatty-acid--[acyl-carrier-protein] ligase: a long-chain fatty acyl-[ACP] + diphosphate + AMP <=> holo-[ACP] + ATP + a long-chain fatty acid [generic compartment 1]. Genes: fadD32 or fadD10 or mbtM
- medium-chain acyl-CoA ligase: diphosphate + AMP + a medium-chain fatty acyl-CoA <=> CoA + ATP + a medium-chain fatty acid [generic compartment 1]. Genes: fadD17 or fadD19 or fadD6 or fadD8
- medium-chain-fatty-acid--[acyl-carrier-protein] ligase: a medium-chain fatty acyl-[ACP] + diphosphate + AMP <=> holo-[ACP] + ATP + a medium-chain fatty acid [generic compartment 1]. Genes: fadD10 or mbtM
- 4-hydroxybenzoate adenylyltransferase FadD22: holo-[4-hydroxyphenylalkanoate synthase] + ATP + 4-hydroxybenzoate <=> 4-hydroxyphenyl-[4-hydroxyphenylalkanoate synthase] + diphosphate + AMP [generic compartment 1]. Genes: fadD22
- 4-hydroxyphenylalkanoate adenylyltransferase FadD29: holo-[(phenol)carboxyphthiodiolenone synthase] + ATP + 17-(4-hydroxyphenyl)heptadecanoate <=> 17-(4-hydroxyphenyl)heptadecanoyl-[(phenol)carboxyphthiodiolenone synthase] + diphosphate + AMP [generic compartment 1]. Genes: fadD29
- 4-hydroxyphenylalkanoate adenylyltransferase FadD29: holo-[(phenol)carboxyphthiodiolenone synthase] + ATP + 19-(4-hydroxyphenyl)nonadecanoate <=> 19-(4-hydroxyphenyl)nonadecanoyl-[(phenol)carboxyphthiodiolenone synthase] + diphosphate + AMP [generic compartment 1]. Genes: fadD29
- long-chain fatty acid adenylase/transferase FadD23: hexadecanoate + holo-[(hydroxy)phthioceranic acid synthase] + ATP <=> hexadecanoyl-[(hydroxy)phthioceranic acid synthase] + diphosphate + AMP [generic compartment 1]. Genes: fadD23
- long-chain fatty acid adenylase/transferase FadD23: holo-[(hydroxy)phthioceranic acid synthase] + ATP + octadecanoate <=> octadecanoyl-[(hydroxy)phthioceranic acid synthase] + diphosphate + AMP [generic compartment 1]. Genes: fadD23
- succinate--CoA ligase (ADP-forming): succinyl-CoA + ADP + phosphate <=> CoA + ATP + succinate [generic compartment 1]. Genes: sucC or sucD
- succinate--CoA ligase (GDP-forming): GDP + succinyl-CoA + phosphate <=> GTP + CoA + succinate [generic compartment 1]. Genes: sucC or sucD
- cholate--CoA ligase: choloyl-CoA + diphosphate + AMP <=> CoA + cholate + ATP [generic compartment 1]. Genes: fadD17
- medium-chain acyl-CoA ligase: hexanoyl-CoA + diphosphate + AMP <=> CoA + ATP + hexanoate [generic compartment 1]. Genes: fadD17 or fadD19 or fadD6 or fadD8
- acetate--CoA ligase: acetyl-CoA + diphosphate + AMP <=> CoA + ATP + acetate [generic compartment 1]. Genes: acs
- medium-chain acyl-CoA ligase: decanoate + CoA + ATP <=> decanoyl-CoA + diphosphate + AMP [generic compartment 1]. Genes: fadD19 or fadD6
- long-chain-fatty-acid--CoA ligase: dodecanoyl-CoA + diphosphate + AMP <=> CoA + ATP + dodecanoate [generic compartment 1]. Genes: fadD13 or fadD15 or fadD17 or fadD19 or fadD6 or fadD8
- long-chain-fatty-acid--CoA ligase: tetradecanoyl-CoA + diphosphate + AMP <=> CoA + ATP + tetradecanoate [generic compartment 1]. Genes: fadD19 or fadD6
- long-chain-fatty-acid--CoA ligase: hexadecanoate + CoA + ATP <=> hexadecanoyl-CoA + diphosphate + AMP [generic compartment 1]. Genes: fadD13 or fadD15 or fadD17 or fadD19 or fadD6 or fadD8
- medium-chain acyl-CoA ligase: octanoyl-CoA + diphosphate + AMP <=> CoA + ATP + octanoate [generic compartment 1]. Genes: fadD19 or fadD6
- long-chain fatty acid adenylase/transferase FadD26: holo-[(phenol)carboxyphthiodiolenone synthase] + ATP + eicosanoate <=> icosanoyl-[(phenol)carboxyphthiodiolenone synthase] + diphosphate + AMP [generic compartment 1]. Genes: fadD26
- long-chain fatty acid adenylase/transferase FadD26: holo-[(phenol)carboxyphthiodiolenone synthase] + ATP + docosanoate <=> docosanoyl-[(phenol)carboxyphthiodiolenone synthase] + diphosphate + AMP [generic compartment 1]. Genes: fadD26
- long-chain fatty acid adenylase/transferase FadD26: holo-[(phenol)carboxyphthiodiolenone synthase] + ATP + a long-chain fatty acid <=> a long-chain fatty acyl-[(phenol)carboxyphthiodiolenone synthase] + diphosphate + AMP [generic compartment 1]. Genes: fadD26
- long-chain-fatty-acid--CoA ligase: diphosphate + AMP + (25S)-3-oxocholest-4-en-26-oyl-CoA <=> CoA + (25S)-3-oxocholest-4-en-26-oate + ATP [generic compartment 1]. Genes: fadD19
- long-chain-fatty-acid--CoA ligase: diphosphate + chenodeoxycholoyl-CoA + AMP <=> CoA + ATP + chenodeoxycholate [generic compartment 1]. Genes: fadD17

Group: Ligases: forming carbon-sulfur bonds (EC 6.2)
